Cofactor and Prosthetic Group Biosynthesis in Halomonas subglaciescola ACAM 12
Subsystem of EMBL GEMs Halomonas subglaciescola ACAM 12, a genome-scale metabolic model of Halomonas subglaciescola ACAM 12. It holds 145 reactions and 125 genes.
The model file names no subsystems; reactions are grouped by the subsystem or pathway that their identifiers have in BiGG, VMH, KEGG or MetaCyc, so a group may be only a fragment of its pathway.

1. 4-amino-4-deoxychorismate synthase (ADCS), EC 2.6.1.85
   Chorismate + L-Glutamine => 4-amino-4-deoxychorismate + L-Glutamate  (cytosol)
   Genes: WP_079554684.1 and WP_079555116.1

2. 4-aminobenzoate synthase (ADCL), EC 4.1.3.38
   4-amino-4-deoxychorismate => 4-Aminobenzoate + H+ + Pyruvate  (cytosol)
   Genes: WP_079551122.1

3. 1-deoxy-D-xylulose 5-phosphate synthase (DXPS), EC 2.2.1.7
   Glyceraldehyde 3-phosphate + H+ + Pyruvate => CO2 + 1-deoxy-D-xylulose 5-phosphate  (cytosol)
   Genes: WP_079552972.1

4. 1-deoxy-D-xylulose reductoisomerase (DXPRIi), EC 1.1.1.267
   1-deoxy-D-xylulose 5-phosphate + H+ + Nicotinamide adenine dinucleotide phosphate - reduced => 2-C-methyl-D-erythritol 4-phosphate + Nicotinamide adenine dinucleotide phosphate  (cytosol)
   Genes: WP_079552267.1

5. 2-C-methyl-D-erythritol 4-phosphate cytidylyltransferase (MEPCT), EC 2.7.7.60
   2-C-methyl-D-erythritol 4-phosphate + CTP + H+ => 4-(cytidine 5'-diphospho)-2-C-methyl-D-erythritol + Diphosphate  (cytosol)
   Genes: WP_079552098.1

6. 4-(cytidine 5'-diphospho)-2-C-methyl-D-erythritol kinase (CDPMEK), EC 2.7.1.148
   4-(cytidine 5'-diphospho)-2-C-methyl-D-erythritol + ATP => 2-phospho-4-(cytidine 5'-diphospho)-2-C-methyl-D-erythritol + ADP + H+  (cytosol)
   Genes: WP_079554561.1

7. 2-C-methyl-D-erythritol 2,4-cyclodiphosphate synthase (MECDPS), EC 4.6.1.12
   2-phospho-4-(cytidine 5'-diphospho)-2-C-methyl-D-erythritol => 2-C-methyl-D-erythritol 2,4-cyclodiphosphate + CMP  (cytosol)
   Genes: WP_079552097.1

8. Pyridoxine 5'-phosphate synthase (PDX5PS)
   1-deoxy-D-xylulose 5-phosphate + Nicotinamide adenine dinucleotide + O-Phospho-4-hydroxy-L-threonine => CO2 + H+ + 2 H2O + Nicotinamide adenine dinucleotide - reduced + Pyridoxine 5'-phosphate + Phosphate  (cytosol)
   Genes: WP_079551062.1 and WP_079552072.1

9. Pyridoxine 5'-phosphate oxidase (PDX5POi), EC 1.4.3.5
   O2 + Pyridoxine 5'-phosphate => Hydrogen peroxide + Pyridoxal 5'-phosphate  (cytosol)
   Genes: WP_079550802.1 or WP_079551319.1

10. D-alanine transaminase (ALATA_D2)
   D-Alanine + Pyridoxal 5'-phosphate => Pyridoxamine 5'-phosphate + Pyruvate  (cytosol)
   Genes: WP_079551686.1 or WP_079554275.1 or (WP_079551686.1 and WP_079554275.1)

11. Pyridoxamine 5'-phosphate oxidase (PYAM5PO), EC 1.4.3.5
   H2O + O2 + Pyridoxamine 5'-phosphate => Hydrogen peroxide + Ammonium + Pyridoxal 5'-phosphate  (cytosol)
   Genes: WP_079550802.1 or WP_079551319.1

12. Alanine transaminase (ALATA_L2)
   L-Alanine + Pyridoxal 5'-phosphate => Pyridoxamine 5'-phosphate + Pyruvate  (cytosol)
   Genes: WP_079551686.1 or WP_079554275.1 or (WP_079551686.1 and WP_079554275.1)

13. Thiazole phosphate synthesis (THZPSN)
   ATP + L-Cysteine + 1-deoxy-D-xylulose 5-phosphate + L-Tyrosine => 4-Methyl-5-(2-phosphoethyl)-thiazole + L-Alanine + AMP + CO2 + H+ + H2O + Diphosphate + 4-Hydroxy-benzyl alcohol  (cytosol)
   Genes: WP_079551589.1 or WP_079552595.1

14. Thiamine-phosphate diphosphorylase (TMPPP), EC 2.5.1.3
   2-Methyl-4-amino-5-hydroxymethylpyrimidine diphosphate + 4-Methyl-5-(2-phosphoethyl)-thiazole + H+ => Diphosphate + Thiamin monophosphate  (cytosol)
   Genes: WP_079552715.1

15. Thiamine-phosphate kinase (TMPK), EC 2.7.4.16
   ATP + Thiamin monophosphate => ADP + Thiamine diphosphate  (cytosol)
   Genes: WP_079551589.1

16. Thiamin pyrophosphatase (TDP), EC 3.6.1.15
   H2O + Thiamine diphosphate => H+ + Phosphate + Thiamin monophosphate  (cytosol)
   Genes: WP_079554440.1

17. Thiazole phosphate synthesis (THZPSN3)
   ATP + Dehydroglycine + 1-deoxy-D-xylulose 5-phosphate + H+ + IscS with bound sulfur + Nicotinamide adenine dinucleotide phosphate - reduced => 4-Methyl-5-(2-phosphoethyl)-thiazole + AMP + CO2 + 2 H2O + IscS sulfur acceptor protein + Nicotinamide adenine dinucleotide phosphate + Diphosphate  (cytosol)

18. ISC Cysteine desulfuration (ICYSDS)
   L-Cysteine + IscS sulfur acceptor protein => L-Alanine + IscS with bound sulfur  (cytosol)
   Genes: WP_079552124.1

19. MoaD sulfuration (nadh, assumed) (MOADSUx)
   IscS with bound sulfur + MoaD Protein with bound AMP + Nicotinamide adenine dinucleotide - reduced => AMP + IscS sulfur acceptor protein + MoaD Protein with thiocarboxylate + Nicotinamide adenine dinucleotide  (cytosol)

20. Molybdopterin synthase (MPTS)
   Cyclic pyranopterin monophosphate + Cu2+ + 2 MoaD Protein with thiocarboxylate => 5 H+ + 2 MoaD Protein with carboxylate + Molybdopterin  (cytosol)

21. Molybdopterin synthase sulfurylase (MPTSS)
   ATP + H+ + MoaD Protein with carboxylate => MoaD Protein with bound AMP + Diphosphate  (cytosol)
   Genes: WP_079554575.1

22. Molybdopterin adenylyltransferase (MPTAT), EC 2.7.7.75
   ATP + H+ + Molybdopterin => Adenylated molybdopterin + Diphosphate  (cytosol)
   Genes: WP_079553598.1

23. Bis-molybdenum cofactor synthase (BMOCOS)
   Molybdenum cofactor + Adenylated molybdopterin => AMP + Bis-molybdenum cofactor + Cu2+  (cytosol)
   Genes: WP_079553593.1

24. Bis-molybdopterin guanine dinucleotide synthase (single GDP) (BMOGDS1)
   Bis-molybdenum cofactor + GTP + H+ => Bis-molybdopterin mono-guanine dinucleotide + Diphosphate  (cytosol)
   Genes: WP_079553595.1 or (WP_079550985.1 and WP_079553595.1)

25. Bis-molybdopterin guanine dinucleotide synthase (BMOGDS2)
   Bis-molybdopterin mono-guanine dinucleotide + GTP + H+ => Bis-molybdopterin guanine dinucleotide + Diphosphate  (cytosol)
   Genes: WP_079553595.1 or (WP_079550985.1 and WP_079553595.1)

26. Molybdenum cofactor synthase (MOCOS)
   2 H+ + Molybdate + Adenylated molybdopterin => AMP + Cu2+ + H2O + Molybdenum cofactor  (cytosol)
   Genes: WP_079553593.1

27. Dihydrofolate synthase (DHFS), EC 6.3.2.17
   ATP + Dihydropteroate + L-Glutamate => ADP + 7,8-Dihydrofolate + H+ + Phosphate  (cytosol)
   Genes: WP_079550389.1

28. Dihydrofolate reductase (DHFR), EC 1.5.1.3
   7,8-Dihydrofolate + H+ + Nicotinamide adenine dinucleotide phosphate - reduced <=> Nicotinamide adenine dinucleotide phosphate + 5,6,7,8-Tetrahydrofolate  (cytosol)
   Genes: WP_079551731.1

29. Gamma-glutamylcysteine synthetase (GLUCYS), EC 6.3.2.2
   ATP + L-Cysteine + L-Glutamate => ADP + Gamma-L-Glutamyl-L-cysteine + H+ + Phosphate  (cytosol)
   Genes: WP_079551555.1

30. Glutathione synthetase (GTHS), EC 6.3.2.3
   ATP + Gamma-L-Glutamyl-L-cysteine + Glycine => ADP + Reduced glutathione + H+ + Phosphate  (cytosol)
   Genes: WP_079553413.1

31. Formaldehyde glutathione ligase (spontaneous) (FALGTHLs), EC 4.4.1.22
   Formaldehyde + Reduced glutathione <=> Hydroxymethylglutathione  (cytosol)
   Genes: none (spontaneous)

32. Formaldehyde dehydrogenase (FALDH2), EC 1.1.1, 1.1.1.284
   Hydroxymethylglutathione + Nicotinamide adenine dinucleotide <=> S-Formylglutathione + H+ + Nicotinamide adenine dinucleotide - reduced  (cytosol)
   Genes: WP_079552049.1

33. S-Formylglutathione hydralase (SFGTHi), EC 3.1.2.12
   S-Formylglutathione + H2O => Formate + Reduced glutathione + H+  (cytosol)
   Genes: WP_079552047.1

34. Glutathione oxidoreductase (GTHOr), EC 1.8.1.7
   Oxidized glutathione + H+ + Nicotinamide adenine dinucleotide phosphate - reduced <=> 2 Reduced glutathione + Nicotinamide adenine dinucleotide phosphate  (cytosol)
   Genes: WP_079550748.1

35. Glutamyl-tRNA synthetase (GLUTRS), EC 6.1.1.24
   ATP + L-Glutamate + TRNA (Glu) => AMP + L-Glutamyl-tRNA(Glu) + Diphosphate  (cytosol)
   Genes: WP_079554382.1 or WP_079554957.1

36. Glutamyl-tRNA reductase (GLUTRR), EC 1.2.1.70
   L-Glutamyl-tRNA(Glu) + H+ + Nicotinamide adenine dinucleotide phosphate - reduced => L-Glutamate 1-semialdehyde + Nicotinamide adenine dinucleotide phosphate + TRNA (Glu)  (cytosol)
   Genes: WP_079554567.1

37. Glutamate-1-semialdehyde aminotransferase (G1SAT), EC 5.4.3.8
   L-Glutamate 1-semialdehyde <=> 5-Amino-4-oxopentanoate  (cytosol)
   Genes: WP_079553267.1

38. Porphobilinogen synthase (PPBNGS), EC 4.2.1.24
   2 5-Amino-4-oxopentanoate => H+ + 2 H2O + Porphobilinogen  (cytosol)
   Genes: WP_079553827.1

39. Hydroxymethylbilane synthase (HMBS), EC 4.3.1.8
   H2O + 4 Porphobilinogen => Hydroxymethylbilane + 4 Ammonium  (cytosol)
   Genes: WP_079555002.1

40. Uroporphyrinogen-III synthase (UPP3S), EC 4.2.1.75
   Hydroxymethylbilane => H2O + Uroporphyrinogen III  (cytosol)
   Genes: WP_079553087.1

41. Uroporphyrinogen methyltransferase (UPP3MT), EC 2.1.1.107
   2 S-Adenosyl-L-methionine + Uroporphyrinogen III => 2 S-Adenosyl-L-homocysteine + Dihydrosirohydrochlorin + H+  (cytosol)
   Genes: WP_079550404.1 or WP_079553089.1 or WP_079554102.1

42. Sirohydrochlorin dehydrogenase (NAD) (SHCHD2), EC 1.3.1.76
   Dihydrosirohydrochlorin + Nicotinamide adenine dinucleotide => H+ + Nicotinamide adenine dinucleotide - reduced + Sirohydrochlorin  (cytosol)
   Genes: WP_079550404.1 or WP_079554102.1

43. Sirohydrochlorin ferrochelatase (SHCHF), EC 4.99.1.4
   Fe2+ + Sirohydrochlorin => 3 H+ + Siroheme  (cytosol)
   Genes: WP_079550404.1 or WP_079554102.1

44. Uroporphyrinogen decarboxylase (uroporphyrinogen III) (UPPDC1), EC 4.1.1.37
   4 H+ + Uroporphyrinogen III => 4 CO2 + Coproporphyrinogen III  (cytosol)
   Genes: WP_079552993.1

45. Coproporphyrinogen oxidase (O2 required) (CPPPGO), EC 1.3.3.3
   Coproporphyrinogen III + 2 H+ + O2 => 2 CO2 + 2 H2O + Protoporphyrinogen IX  (cytosol)
   Genes: WP_079552150.1

46. Protoporphyrinogen oxidase (aerobic) (PPPGO), EC 1.3.3.4
   1.5 O2 + Protoporphyrinogen IX => 3 H2O + Protoporphyrin  (cytosol)
   Genes: WP_079553263.1 or WP_079554571.1 or WP_079554973.1

47. Ferrochelatase (FCLT), EC 4.99.1.1
   Fe2+ + Protoporphyrin => 2 H+ + Protoheme  (cytosol)
   Genes: WP_079551765.1

48. Heme O synthase (HEMEOS), EC 2.5.1.-
   Farnesyl diphosphate + H2O + Protoheme => Heme O + Diphosphate  (cytosol)
   Genes: WP_079551508.1 or WP_079551572.1

49. Oxygen Independent coproporphyrinogen-III oxidase (CPPPGO2), EC 1.3.99.22
   2 S-Adenosyl-L-methionine + Coproporphyrinogen III => 2 CO2 + 2 5'-Deoxyadenosine + 2 L-Methionine + Protoporphyrinogen IX  (cytosol)
   Genes: WP_079554116.1 or WP_079555020.1

50. 5'-deoxyadenosine nuclosidase (5DOAN)
   5'-Deoxyadenosine + H2O => 5'-deoxyribose + Adenine  (cytosol)
   Genes: WP_079550671.1

51. O-Phospho-4-hydroxy-L-threonine:2-oxoglutarate aminotransferase (OHPBAT), EC 2.6.1.52
   L-Glutamate + 2-Oxo-3-hydroxy-4-phosphobutanoate <=> 2-Oxoglutarate + O-Phospho-4-hydroxy-L-threonine  (cytosol)
   Genes: WP_079550540.1

52. 4-Hydroxy-L-threonine synthase (4HTHRS), EC 4.2.3.1
   H2O + O-Phospho-4-hydroxy-L-threonine => 4-Hydroxy-L-threonine + Phosphate  (cytosol)
   Genes: WP_079552345.1

53. 4-amino-2-methyl-5-phosphomethylpyrimidine synthetase (AMPMS)
   5-amino-1-(5-phospho-D-ribosyl)imidazole + H2O => 4-Amino-2-methyl-5-phosphomethylpyrimidine + 2 Formate + 4 H+  (cytosol)
   Genes: WP_079553540.1

54. Phosphomethylpyrimidine kinase (PMPK), EC 2.7.4.7
   4-Amino-2-methyl-5-phosphomethylpyrimidine + ATP => 2-Methyl-4-amino-5-hydroxymethylpyrimidine diphosphate + ADP  (cytosol)
   Genes: WP_079553055.1 or WP_079553265.1

55. 2-Methyl-4-amino-5-hydroxymethylpyrimidine diphosphatase (2MAHMP)
   2-Methyl-4-amino-5-hydroxymethylpyrimidine diphosphate + H2O => 4-Amino-2-methyl-5-phosphomethylpyrimidine + H+ + Phosphate  (cytosol)
   Genes: WP_079554440.1

56. 4-amino-2-methyl-5-phosphomethylpyrimidine synthetase (AMPMS2)
   5-amino-1-(5-phospho-D-ribosyl)imidazole + H2O + Nicotinamide adenine dinucleotide => 4-Amino-2-methyl-5-phosphomethylpyrimidine + 2 Formate + 3 H+ + Nicotinamide adenine dinucleotide - reduced  (cytosol)
   Genes: WP_079553540.1

57. Aspartate 1-decarboxylase (ASP1DC), EC 4.1.1.15
   L-Aspartate + H+ => Beta-Alanine + CO2  (cytosol)
   Genes: WP_079552531.1 or WP_079552944.1

58. Pantothenate synthase (PANTS), EC 6.3.2.1
   Beta-Alanine + ATP + (R)-Pantoate => AMP + H+ + (R)-Pantothenate + Diphosphate  (cytosol)
   Genes: WP_079552529.1

59. Pantothenate kinase (PNTK), EC 2.7.1.33
   ATP + (R)-Pantothenate => D-4'-Phosphopantothenate + ADP + H+  (cytosol)
   Genes: WP_079552789.1

60. Phosphopantothenate-cysteine ligase (PPNCL2), EC 6.3.2.5
   D-4'-Phosphopantothenate + CTP + L-Cysteine => N-((R)-4-Phosphopantothenoyl)-L-cysteine + CMP + H+ + Diphosphate  (cytosol)
   Genes: WP_079552304.1

61. Phosphopantothenoylcysteine decarboxylase (PPCDC), EC 4.1.1.36
   N-((R)-4-Phosphopantothenoyl)-L-cysteine + H+ => CO2 + Pantetheine 4'-phosphate  (cytosol)
   Genes: WP_079552304.1

62. Pantetheine-phosphate adenylyltransferase (PTPATi), EC 2.7.7.3
   ATP + H+ + Pantetheine 4'-phosphate => Dephospho-CoA + Diphosphate  (cytosol)
   Genes: WP_079553798.1

63. Dephospho-CoA kinase (DPCOAK), EC 2.7.1.24
   ATP + Dephospho-CoA => ADP + Coenzyme A + H+  (cytosol)
   Genes: WP_079550556.1

64. L-aspartate oxidase (ASPO3)
   L-Aspartate + Ubiquinone-8 => H+ + Iminoaspartate + Ubiquinol-8  (cytosol)
   Genes: WP_079554708.1

65. Quinolinate synthase (QULNS), EC 2.5.1.72
   Dihydroxyacetone phosphate + Iminoaspartate => 2 H2O + Phosphate + Quinolinate  (cytosol)
   Genes: WP_079553893.1

66. Nicotinate-nucleotide diphosphorylase (carboxylating) (NNDPR), EC 2.4.2.19
   2 H+ + 5-Phospho-alpha-D-ribose 1-diphosphate + Quinolinate => CO2 + Nicotinate D-ribonucleotide + Diphosphate  (cytosol)
   Genes: WP_079553909.1

67. L-aspartate oxidase (ASPO5), EC 1.5.99
   L-Aspartate + Fumarate => H+ + Iminoaspartate + Succinate  (cytosol)
   Genes: WP_079554708.1

68. L-aspartate oxidase (ASPO6), EC 1.4.3.16
   L-Aspartate + O2 => H+ + Hydrogen peroxide + Iminoaspartate  (cytosol)
   Genes: WP_079554708.1

69. Biotin synthase (ala-L producing) (BTS2)
   L-Cysteine + Dethiobiotin => L-Alanine + Biotin + 2 H+  (cytosol)
   Genes: WP_079552173.1

70. Biotin synthase (BTS3r), EC 2.8.1.6
   Dethiobiotin + 2 Sulfur <=> Biotin + Hydrogen sulfide  (cytosol)

71. Biotin synthase (BTS4), EC 2.8.1.6
   S-Adenosyl-L-methionine + Dethiobiotin + Sulfur => Biotin + 5'-Deoxyadenosine + H+ + L-Methionine  (cytosol)
   Genes: WP_079552173.1

72. Cobinamide adenyltransferase (CBIAT), EC 2.5.1.17
   ATP + Cobinamide + H+ <=> Adenosyl cobinamide + Inorganic triphosphate  (cytosol)
   Genes: WP_079551299.1

73. Cob(I)alamin adenosyltransferase (CBLAT), EC 2.5.1.17
   ATP + Cob(I)alamin + H+ <=> Adenosylcobalamin + Inorganic triphosphate  (cytosol)
   Genes: WP_079551299.1

74. Cobinamide adenyltransferase (CBIAT_DELETE)
   ATP + Cobinamide + H2O => Adenosyl cobinamide + Phosphate + Diphosphate  (cytosol)
   Genes: WP_079551299.1

75. Cob(I)alamin adenosyltransferase (CBLAT_DELETE), EC 2.5.1.17
   ATP + Cob(I)alamin + H2O => Adenosylcobalamin + Phosphate + Diphosphate  (cytosol)
   Genes: WP_079551299.1

76. Chorismate pyruvate lyase (CHRPL), EC 4.1.3.40
   Chorismate => 4-Hydroxybenzoate + Pyruvate  (cytosol)
   Genes: WP_079555009.1

77. Hydroxybenzoate octaprenyltransferase (HBZOPT), EC 2.5.1.39
   4-Hydroxybenzoate + All-trans-Octaprenyl diphosphate => 3-Octaprenyl-4-hydroxybenzoate + Diphosphate  (cytosol)
   Genes: WP_079553138.1

78. Octaprenyl-hydroxybenzoate decarboxylase (OPHBDC), EC 4.1.1.98
   3-Octaprenyl-4-hydroxybenzoate + H+ => 2-Octaprenylphenol + CO2  (cytosol)
   Genes: WP_079552241.1

79. 2-Octaprenylphenol hydroxylase (OPHHX)
   2-Octaprenylphenol + 0.5 O2 => 2-Octaprenyl-6-hydroxyphenol  (cytosol)
   Genes: WP_079553838.1

80. Cyclic pyranopterin monophosphate synthase (CPMPS), EC 4.1.99.18
   GTP + H2O => Cyclic pyranopterin monophosphate + Diphosphate  (cytosol)

81. 3,4-Dihydroxy-2-butanone-4-phosphate synthase (DB4PS), EC 4.1.99.12
   D-Ribulose 5-phosphate => 3,4-dihydroxy-2-butanone 4-phosphate + Formate + H+  (cytosol)
   Genes: WP_079551593.1

82. Riboflavin synthase (RBFSa), EC 2.5.1.78
   4-(1-D-Ribitylamino)-5-aminouracil + 3,4-dihydroxy-2-butanone 4-phosphate => 6,7-Dimethyl-8-(1-D-ribityl)lumazine + 2 H2O + Phosphate  (cytosol)
   Genes: WP_079550998.1 or WP_079551592.1

83. Riboflavin synthase (RBFSb), EC 2.5.1.9
   2 6,7-Dimethyl-8-(1-D-ribityl)lumazine => 4-(1-D-Ribitylamino)-5-aminouracil + Riboflavin  (cytosol)

84. Flavin reductase (FLVR), EC 1.5.1.41
   H+ + Nicotinamide adenine dinucleotide phosphate - reduced + Riboflavin => Nicotinamide adenine dinucleotide phosphate + Reduced riboflavin  (cytosol)
   Genes: WP_079552239.1

85. Flavin reductase (NAD) (FLVRx), EC 1.5.1.41
   H+ + Nicotinamide adenine dinucleotide - reduced + Riboflavin => Nicotinamide adenine dinucleotide + Reduced riboflavin  (cytosol)
   Genes: WP_079552239.1

86. Riboflavin kinase (RBFK), EC 2.7.1.26
   ATP + Riboflavin => ADP + FMN + H+  (cytosol)
   Genes: WP_079552621.1

87. FMN adenylyltransferase (FMNAT), EC 2.7.7.2
   ATP + FMN + H+ => Flavin adenine dinucleotide oxidized + Diphosphate  (cytosol)
   Genes: WP_079552621.1

88. FMN reductase (FMNRx), EC 1.5.1.42
   FMN + H+ + Nicotinamide adenine dinucleotide - reduced => Reduced FMN + Nicotinamide adenine dinucleotide  (cytosol)
   Genes: WP_079551527.1 or WP_079552239.1

89. FMN reductase (FMNRx2), EC 1.5.1.39
   FMN + H+ + Nicotinamide adenine dinucleotide phosphate - reduced => Reduced FMN + Nicotinamide adenine dinucleotide phosphate  (cytosol)
   Genes: WP_079552239.1

90. 2,3-dihydroxybenzoylserine hydrolase (DHBSH)
   2,3-dihydroxybenzoylserine + H2O => 2,3-Dihydroxybenzoate + L-Serine  (cytosol)

91. 2,3-dihydroxybenzoate adenylate synthase (DHBS), EC 2.7.7.58
   2,3-Dihydroxybenzoate + ATP + H+ => (2,3-Dihydroxybenzoyl)adenylate + Diphosphate  (cytosol)

92. Enterochelin synthase (ENTCS_1)
   3 (2,3-Dihydroxybenzoyl)adenylate + 3 L-seryl-AMP => 6 AMP + Enterochelin + 6 H+  (cytosol)

93. (L-seryl)adenylate synthase (SERASr)
   ATP + H+ + L-Serine <=> Diphosphate + L-seryl-AMP  (cytosol)
   Genes: WP_079554258.1

94. 1,4-dihydroxy-2-napthoyl-CoA synthase (DHNCOAS)
   H+ + O-Succinylbenzoyl-CoA => 1,4-dihydroxy-2-napthoyl-CoA + H2O  (cytosol)

95. 1,4-dihydroxy-2-napthoyl-CoA thioesterase (DHNCOAT)
   1,4-dihydroxy-2-napthoyl-CoA + H2O => Coenzyme A + 1,4-Dihydroxy-2-naphthoate + H+  (cytosol)
   Genes: WP_079550717.1

96. 1,4-dihydroxy-2-naphthoate octaprenyltransferase (DHNAOT)
   1,4-Dihydroxy-2-naphthoate + All-trans-Octaprenyl diphosphate => 2-Demethylmenaquinone 8 + CO2 + H+ + Diphosphate  (cytosol)

97. S-adenosylmethione:2-demethylmenaquinone methyltransferase (AMMQT8_2)
   2-Demethylmenaquinone 8 + S-Adenosyl-L-methionine => S-Adenosyl-L-homocysteine + H+ + Menaquinone 8  (cytosol)
   Genes: WP_079553841.1 or WP_079554856.1

98. L-aspartate oxidase (ASPO4)
   L-Aspartate + Menaquinone 8 => H+ + Iminoaspartate + Menaquinol 8  (cytosol)
   Genes: WP_079554708.1

99. 1,4-dihydroxy-2-naphthoate octaprenyltransferase (DHNAOT4), EC 2.5.1.74
   1,4-Dihydroxy-2-naphthoate + H+ + All-trans-Octaprenyl diphosphate => 2-Demethylmenaquinol 8 + CO2 + Diphosphate  (cytosol)

100. S-adenosylmethione:2-demthylmenaquinole methyltransferase (menaquinone 8) (AMMQLT8), EC 2.1.1.163
   2-Demethylmenaquinol 8 + S-Adenosyl-L-methionine => S-Adenosyl-L-homocysteine + H+ + Menaquinol 8  (cytosol)
   Genes: WP_079552190.1 or WP_079553841.1

101. 1-hydroxy-2-methyl-2-(E)-butenyl 4-diphosphate reductase (dmpp) (DMPPS), EC 1.17.1.2
   H+ + 1-hydroxy-2-methyl-2-(E)-butenyl 4-diphosphate + Nicotinamide adenine dinucleotide - reduced => Dimethylallyl diphosphate + H2O + Nicotinamide adenine dinucleotide  (cytosol)
   Genes: WP_079550545.1

102. Dimethylallyltranstransferase (DMATT), EC 2.5.1.1
   Dimethylallyl diphosphate + Isopentenyl diphosphate => Geranyl diphosphate + Diphosphate  (cytosol)
   Genes: WP_079552971.1

103. Geranyltranstransferase (GRTT), EC 2.5.1.10
   Geranyl diphosphate + Isopentenyl diphosphate => Farnesyl diphosphate + Diphosphate  (cytosol)
   Genes: WP_079552971.1

104. Octaprenyl pyrophosphate synthase (OCTDPS), EC 2.5.1.90
   Farnesyl diphosphate + 5 Isopentenyl diphosphate => All-trans-Octaprenyl diphosphate + 5 Diphosphate  (cytosol)
   Genes: WP_079552647.1

105. Undecaprenyl diphosphate synthase (UDCPDPS), EC 2.5.1, 2.5.1.31, 2.5.1.
   Farnesyl diphosphate + 8 Isopentenyl diphosphate => 8 Diphosphate + Undecaprenyl diphosphate  (cytosol)
   Genes: WP_079552271.1

106. Erythrose 4-phosphate dehydrogenase (E4PD), EC 1.2.1.72
   D-Erythrose 4-phosphate + H2O + Nicotinamide adenine dinucleotide <=> 4-Phospho-D-erythronate + 2 H+ + Nicotinamide adenine dinucleotide - reduced  (cytosol)
   Genes: WP_079553639.1

107. Erythronate 4-phosphate (4per) dehydrogenase (PERD), EC 1.1.1.290
   4-Phospho-D-erythronate + Nicotinamide adenine dinucleotide <=> H+ + Nicotinamide adenine dinucleotide - reduced + 2-Oxo-3-hydroxy-4-phosphobutanoate  (cytosol)
   Genes: WP_079555104.1

108. FAD reductase (FADRx), EC 1.5.1.45
   Flavin adenine dinucleotide oxidized + H+ + Nicotinamide adenine dinucleotide - reduced => Flavin adenine dinucleotide reduced + Nicotinamide adenine dinucleotide  (cytosol)
   Genes: WP_079552239.1 or WP_079552713.1

109. Fe(III) reduction (FE3Ri)
   Flavin adenine dinucleotide reduced + 2 Fe3+ => Flavin adenine dinucleotide oxidized + 2 Fe2+ + 2 H+  (cytosol)
   Genes: WP_079552239.1

110. SUF [2Fe-2S] Synthesis II (S2FE2SS2)
   ATP + Flavin adenine dinucleotide reduced + 2 Fe2+ + H2O + SufBCD with bound [2Fe-2S] cluster + 2 SufSE with bound sulfur => ADP + Flavin adenine dinucleotide oxidized + 7 H+ + Phosphate + SufBCD with two bound [2Fe-2S] clusters + 2 SufSE sulfur acceptor complex  (cytosol)

111. SUF [4Fe-4S] Reduction (S4FE4SR)
   Flavin adenine dinucleotide reduced + 2 H+ + SufBCD with two bound [2Fe-2S] clusters => Flavin adenine dinucleotide oxidized + SufBCD with bound [4Fe-4S] cluster  (cytosol)
   Genes: WP_079554793.1 and WP_079554795.1 and WP_079554797.1

112. SUF [4Fe-4S] Transfer (S4FE4ST)
   4 H+ + SufBCD with bound [4Fe-4S] cluster => [4Fe-4S] iron-sulfur cluster + SufBCD scaffold complex  (cytosol)
   Genes: WP_079552126.1 and WP_079554793.1 and WP_079554795.1 and WP_079554797.1

113. Lipoate synthase (LIPOS)
   [4Fe-4S] iron-sulfur cluster + 2 S-Adenosyl-L-methionine + H+ + Nicotinamide adenine dinucleotide + Octanoate (protein bound) => [2Fe-2S] iron-sulfur cluster + 2 5'-Deoxyadenosine + 2 Fe2+ + Lipoate (protein bound) + 2 L-Methionine + Nicotinamide adenine dinucleotide - reduced  (cytosol)
   Genes: WP_079550320.1

114. Biotin synthase (BTS5)
   [2Fe-2S] iron-sulfur cluster + S-Adenosyl-L-methionine + Dethiobiotin => [2Fe-1S] desulfurated iron-sulfur cluster + Biotin + 5'-Deoxyadenosine + H+ + L-Methionine  (cytosol)
   Genes: WP_079552173.1

115. SUF [2Fe-2S] regeneration (S2FE2SR)
   [2Fe-1S] desulfurated iron-sulfur cluster + ATP + H2O + SufBCD scaffold complex + SufSE with bound sulfur => ADP + 5 H+ + Phosphate + SufBCD with bound [2Fe-2S] cluster + SufSE sulfur acceptor complex  (cytosol)
   Genes: WP_079550773.1 and WP_079554793.1 and WP_079554795.1 and WP_079554797.1 and WP_079554799.1

116. SUF [2Fe-2S] Transfer (S2FE2ST)
   4 H+ + SufBCD with bound [2Fe-2S] cluster => [2Fe-2S] iron-sulfur cluster + SufBCD scaffold complex  (cytosol)
   Genes: WP_079552126.1 and WP_079554793.1 and WP_079554795.1 and WP_079554797.1

117. SUF Cysteine desulfuration (SCYSDS)
   L-Cysteine + SufSE sulfur acceptor complex => L-Alanine + SufSE with bound sulfur  (cytosol)
   Genes: WP_079550773.1 and WP_079554799.1

118. Glutathione hydralase (periplasmic) (GTHRDHpp), EC 3.4.19, 3.4.19.13
   Reduced glutathione + H2O => Cys-Gly + L-Glutamate  (periplasm)
   Genes: WP_079550818.1

119. GTP cyclohydrolase I (GTPCI), EC 3.5.4.16
   GTP + H2O => 2-Amino-4-hydroxy-6-(erythro-1,2,3-trihydroxypropyl)dihydropteridine triphosphate + Formate + H+  (cytosol)
   Genes: WP_079550500.1

120. Dihydroneopterin triphosphate pyrophosphatase (DNTPPA), EC 3.6.1.67
   2-Amino-4-hydroxy-6-(erythro-1,2,3-trihydroxypropyl)dihydropteridine triphosphate + H2O => Dihydroneopterin monophosphate + H+ + Diphosphate  (cytosol)
   Genes: WP_079551083.1 or WP_079551741.1 or WP_079553950.1 or WP_079554878.1

121. Dihydroneopterin monophosphate dephosphorylase (DNMPPA), EC 3.6.1.-
   Dihydroneopterin monophosphate + H2O => Dihydroneopterin + Phosphate  (cytosol)
   Genes: WP_079551083.1 or WP_079551741.1 or WP_079551988.1 or WP_079553950.1

122. GTP cyclohydrolase II (25drapp) (GTPCII2), EC 3.5.4.25
   GTP + 3 H2O => 2,5-Diamino-6-(ribosylamino)-4-(3H)-pyrimidinone 5'-phosphate + Formate + 2 H+ + Diphosphate  (cytosol)
   Genes: WP_079552992.1

123. Diaminohydroxyphosphoribosylaminopryrimidine deaminase (25drapp) (DHPPDA2), EC 3.5.4.26
   2,5-Diamino-6-(ribosylamino)-4-(3H)-pyrimidinone 5'-phosphate + H+ + H2O => 5-Amino-6-(5'-phosphoribosylamino)uracil + Ammonium  (cytosol)

124. 5-amino-6-(5-phosphoribosylamino)uracil reductase (APRAUR), EC 1.1.1.193
   5-Amino-6-(5'-phosphoribosylamino)uracil + H+ + Nicotinamide adenine dinucleotide phosphate - reduced => 5-Amino-6-(5'-phosphoribitylamino)uracil + Nicotinamide adenine dinucleotide phosphate  (cytosol)
   Genes: WP_079551595.1

125. Pyrimidine phosphatase (PMDPHT), EC 3.1.3.-
   5-Amino-6-(5'-phosphoribitylamino)uracil + H2O => 4-(1-D-Ribitylamino)-5-aminouracil + Phosphate  (cytosol)
   Genes: WP_079552186.1

126. GTP diphosphokinase (GTPDPK), EC 2.7.6.5
   ATP + GTP => AMP + Guanosine 3'-diphosphate 5'-triphosphate + H+  (cytosol)
   Genes: WP_079551052.1

127. Guanosine-5'-triphosphate,3'-diphosphate diphosphatase (GTPDPDP), EC 3.6.1.40
   Guanosine 3'-diphosphate 5'-triphosphate + H2O => H+ + Phosphate + Guanosine 3',5'-bis(diphosphate)  (cytosol)
   Genes: WP_079552244.1

128. Guanosine-3',5'-bis(diphosphate) 3'-diphosphatase (PPGPPDP), EC 3.1.7.2
   H2O + Guanosine 3',5'-bis(diphosphate) => GDP + Diphosphate  (cytosol)
   Genes: WP_079553152.1

129. Hydroxyethylthiazole kinase (HETZK), EC 2.7.1.50
   4-Methyl-5-(2-hydroxyethyl)-thiazole + ATP => 4-Methyl-5-(2-phosphoethyl)-thiazole + ADP + H+  (cytosol)
   Genes: WP_079552713.1

130. Hydroxymethylpyrimidine kinase (ATP) (HMPK1), EC 2.7.1.49
   4-Amino-5-hydroxymethyl-2-methylpyrimidine + ATP => 4-Amino-2-methyl-5-phosphomethylpyrimidine + ADP + H+  (cytosol)
   Genes: WP_079553055.1 or WP_079553132.1 or WP_079553265.1

131. 1-hydroxy-2-methyl-2-(E)-butenyl 4-diphosphate reductase (ipdp) (IPDPS), EC 1.17.1.2
   H+ + 1-hydroxy-2-methyl-2-(E)-butenyl 4-diphosphate + Nicotinamide adenine dinucleotide - reduced => H2O + Isopentenyl diphosphate + Nicotinamide adenine dinucleotide  (cytosol)
   Genes: WP_079550545.1 or WP_079552615.1

132. Lipoate-ATP adenylate transferase (LIPATPT), EC 2.7.7.63
   ATP + Lipoate => Lipoyl-AMP + Diphosphate  (cytosol)
   Genes: WP_079553866.1

133. Lipoyl-adenylate protein ligase (LIPAMPL)
   Lipoyl-AMP => AMP + Lipoate (protein bound)  (cytosol)
   Genes: WP_079553866.1

134. Lipoyl(octanoyl) transferase (LIPOCT)
   H+ + Octanoyl-ACP (n-C8:0ACP) => Acyl carrier protein + Octanoate (protein bound)  (cytosol)
   Genes: WP_079550318.1

135. 3-methyl-2-oxobutanoate hydroxymethyltransferase (MOHMT), EC 2.1.2.11
   3-Methyl-2-oxobutanoate + H2O + 5,10-Methylenetetrahydrofolate => 2-Dehydropantoate + 5,6,7,8-Tetrahydrofolate  (cytosol)
   Genes: WP_079552527.1

136. 2-dehydropantoate 2-reductase (DPR), EC 1.1.1.169
   2-Dehydropantoate + H+ + Nicotinamide adenine dinucleotide phosphate - reduced => Nicotinamide adenine dinucleotide phosphate + (R)-Pantoate  (cytosol)
   Genes: WP_079554867.1

137. NAD diphosphatase (NADDP), EC 3.6.1.9
   H2O + Nicotinamide adenine dinucleotide => AMP + 2 H+ + NMN  (cytosol)
   Genes: WP_079550864.1 or WP_079554185.1

138. Nicotinamide-nucleotide adenylyltransferase (NMNAT), EC 2.7.7.18
   ATP + H+ + NMN => Nicotinamide adenine dinucleotide + Diphosphate  (cytosol)
   Genes: WP_079550701.1

139. NAD kinase (NADK), EC 2.7.1.23
   ATP + Nicotinamide adenine dinucleotide => ADP + H+ + Nicotinamide adenine dinucleotide phosphate  (cytosol)
   Genes: WP_079550238.1

140. NAD synthase (nh3) (NADS1), EC 6.3.1.5
   ATP + Deamino-NAD+ + Ammonium => AMP + H+ + Nicotinamide adenine dinucleotide + Diphosphate  (cytosol)
   Genes: WP_079552592.1

141. Nicotinamidase (NNAM), EC 3.5.1.19
   H2O + Nicotinamide => Nicotinate + Ammonium  (cytosol)
   Genes: WP_079552004.1

142. Nicotinic acid mononucleotide pyrophosphorylase (NAMNPP), EC 6.3.4.21
   ATP + H2O + Nicotinate + 5-Phospho-alpha-D-ribose 1-diphosphate => ADP + Nicotinate D-ribonucleotide + Phosphate + Diphosphate  (cytosol)
   Genes: WP_079552658.1

143. Octanoate non-lipoylated apo domain ligase (OCTNLL)
   ATP + H+ + Octanoate (n-C8:0) => AMP + Octanoate (protein bound) + Diphosphate  (cytosol)
   Genes: WP_079553866.1

144. Pyridoxal kinase (PYDXK), EC 2.7.1.35
   ATP + Pyridoxal => ADP + H+ + Pyridoxal 5'-phosphate  (cytosol)

145. Tyrosine lyase (TYRL), EC 4.1.99.19
   S-Adenosyl-L-methionine + Nicotinamide adenine dinucleotide phosphate - reduced + L-Tyrosine => P-Cresol + 5'-Deoxyadenosine + Dehydroglycine + H+ + L-Methionine + Nicotinamide adenine dinucleotide phosphate  (cytosol)
   Genes: WP_079553033.1

Genes: WP_079554440.1, WP_079552345.1, WP_079550671.1, WP_079551122.1, WP_079554684.1, WP_079555116.1, WP_079551686.1, WP_079554275.1, WP_079552190.1, WP_079553841.1, WP_079554856.1, WP_079553540.1, WP_079551595.1, WP_079552531.1, WP_079552944.1, WP_079554708.1, WP_079553593.1, WP_079553595.1, WP_079550985.1, WP_079552173.1, WP_079551299.1, WP_079554561.1, WP_079555009.1, WP_079552150.1, WP_079554116.1, WP_079555020.1, WP_079551593.1, WP_079551731.1, WP_079550389.1, WP_079550717.1, WP_079552971.1, WP_079550545.1, WP_079551083.1, WP_079551741.1, WP_079551988.1, WP_079553950.1, WP_079554878.1, WP_079550556.1, WP_079554867.1, WP_079552267.1, WP_079552972.1, WP_079553639.1, WP_079552239.1, WP_079552713.1, WP_079552049.1, WP_079551765.1, WP_079552621.1, WP_079551527.1, WP_079553267.1, WP_079551555.1, WP_079554567.1, WP_079554382.1, WP_079554957.1, WP_079550748.1, WP_079550818.1, WP_079553413.1, WP_079550500.1, WP_079552992.1, WP_079552244.1, WP_079551052.1, WP_079553138.1, WP_079551508.1, WP_079551572.1, WP_079555002.1, WP_079553055.1, WP_079553132.1, WP_079553265.1, WP_079552124.1, WP_079552615.1, WP_079553866.1, WP_079550318.1, WP_079550320.1, WP_079552097.1, WP_079552098.1, WP_079552527.1, WP_079553598.1, WP_079554575.1, WP_079550864.1, WP_079554185.1, WP_079550238.1, WP_079552592.1, WP_079552658.1, WP_079550701.1, WP_079552004.1, WP_079553909.1, WP_079552647.1, WP_079550540.1, WP_079552241.1, WP_079553838.1, WP_079552529.1, WP_079550802.1, WP_079551319.1, WP_079551062.1, WP_079552072.1, WP_079555104.1, WP_079552186.1, WP_079552789.1, WP_079553827.1, WP_079552304.1, WP_079553152.1, WP_079553263.1, WP_079554571.1, WP_079554973.1, WP_079553798.1, WP_079553893.1, WP_079550998.1, WP_079551592.1, WP_079550773.1, WP_079554793.1, WP_079554795.1, WP_079554797.1, WP_079554799.1, WP_079552126.1, WP_079554258.1, WP_079552047.1, WP_079550404.1, WP_079554102.1, WP_079551589.1, WP_079552595.1, WP_079552715.1, WP_079553033.1, WP_079552271.1, WP_079553089.1, WP_079553087.1, WP_079552993.1